Brassinosteroid biosynthesis II

Organism: Phaseolus vulgaris
Source: Plant Reactome R-PVU-1119456; GO: brassinosteroid biosynthetic process (GO:0016132)

Inferred computationally, by protein orthology, from the curated rice pathway; names of forms and residue numbers follow that pathway's proteins.

Part of: Hormone signaling, transport, and metabolism

Steps (the source gives no order):

Reaction 1: (22alpha)-hydroxy-campest-4-en-3-one+NADPH->(22alpha)-hydroxy-5alpha-campestan-3-one+NADP+
(22alpha)-hydroxy-campest-4-en-3-one + NADPH + H+ => (22alpha)-hydroxy-5alpha-campestan-3-one + NADP+
Takes place in: cytosol
Catalysed by: 3-oxo-5-alpha-steroid 4-dehydrogenase, 3-oxo-5-alpha-steroid 4-dehydrogenase activity (EC 1.3.99.5)
Where:
  (22alpha)-hydroxy-campest-4-en-3-one = (22S)-22-hydroxycampest-4-en-3-one
  (22alpha)-hydroxy-5alpha-campestan-3-one = (5alpha,22S,24R)-22-hydroxyergostan-3-one
  3-oxo-5-alpha-steroid 4-dehydrogenase = any of DET2, CER10, LOC137810556, Homologues of 3-oxo-5-alpha-steroid 4-dehydrogenase (LOC_OS07G06800.1)
  Homologues of 3-oxo-5-alpha-steroid 4-dehydrogenase (LOC_OS07G06800.1) = any of LOC137837494, LOC137837495

Reaction 2: campest-4-en-3-one+NADPH->(5alpha)-campestan-3-one+NADP+
campest-4-en-3-one + NADPH + H+ => (5alpha)-campestan-3-one + NADP+
Takes place in: cytosol
Catalysed by: DET2, oxidoreductase activity, acting on the CH-CH group of donors, NAD or NADP as acceptor (EC 1.3.1)

Participating genes (5): CER10, DET2, LOC137810556, LOC137837494, LOC137837495